Chorismate biosynthesis in Microchloropsis gaditana

Class: Metabolic intermediate biosynthesis. Proteins placed by automatic annotation (unreviewed entries).

Sub-pathway: chorismate from D-erythrose 4-phosphate and phosphoenolpyruvate
Step 1 of 7: 3-deoxy-7-phosphoheptulonate synthase (EC 2.5.1.54). Genes: Naga_100004g146 (W7TQE4)
  D-erythrose 4-phosphate + phosphoenolpyruvate + H2O = 7-phospho-2-dehydro-3-deoxy-D-arabino-heptonate + phosphate [RHEA:14717]
Step 5 of 7: shikimate kinase (EC 2.7.1.71). Genes: Naga_100108g2 (W7TL47)
  shikimate + ATP = 3-phosphoshikimate + ADP + H(+) [RHEA:13121]
Step 6 of 7: 3-phosphoshikimate 1-carboxyvinyltransferase (EC 2.5.1.19). Genes: Naga_100001g192 (W7TSU8)
  3-phosphoshikimate + phosphoenolpyruvate = 5-O-(1-carboxyvinyl)-3-phosphoshikimate + phosphate [RHEA:21256]
